AGORA2 Enterococcus faecalis ERR2221203: Transport, extracellular (part 1 of 2)
Organism: Enterococcus faecalis ERR2221203
157 reactions and 154 genes.

1. 1,5-Diaminopentane (cadaverine) export
   1,5-Diaminopentane [cytosol] -> 1,5-Diaminopentane [extracellular space]

2. 2-Oxobutanoate transport via proton symport, reversible
   2-Oxobutanoate [extracellular space] + H+ [extracellular space] <-> 2-Oxobutanoate [cytosol] + H+ [cytosol]

3. 4-aminobenzoic acid transport via proton symport
   4-Aminobenzoate [extracellular space] + H+ [extracellular space] -> 4-Aminobenzoate [cytosol] + H+ [cytosol]

4. Acetaldehyde Reversible Transport
   Acetaldehyde [extracellular space] <-> Acetaldehyde [cytosol]
   MetaNetX MNXR95212

5. N-acetylglucosamine transport via proton symport irreversible
   N-acetyl-D-glucosamine [extracellular space] + H+ [extracellular space] -> N-acetyl-D-glucosamine [cytosol] + H+ [cytosol]

6. N-Acetyl-D-glucosamine transport via PEP:Pyr PTS, EC 2.7.1.69
   N-acetyl-D-glucosamine [extracellular space] + Phosphoenolpyruvate [cytosol] -> N-acetyl-D-glucosamine 6-phosphate(2-) [cytosol] + Pyruvate [cytosol]
   Genes: ERR2221203.contigs.RAST.CDS.1039 and (ERR2221203.contigs.RAST.CDS.2648 or ERR2221203.contigs.RAST.CDS.2801 or ERR2221203.contigs.RAST.CDS.2647) and unknown gene and (ERR2221203.contigs.RAST.CDS.2648 or ERR2221203.contigs.RAST.CDS.2647 or ERR2221203.contigs.RAST.CDS.2801)
   MetaNetX MNXR81468

7. Transport of Pyruvate Reversible via Proton Symport
   H+ [extracellular space] + Pyruvate [extracellular space] <-> H+ [cytosol] + Pyruvate [cytosol]

8. R acetoin diffusion
   (R)-Acetoin [extracellular space] <-> (R)-Acetoin [cytosol]

9. acetate transporter
   Acetate [extracellular space] <-> Acetate [cytosol]

10. adenine transport in via proton symport
   Adenine [extracellular space] + H+ [extracellular space] -> Adenine [cytosol] + H+ [cytosol]

11. Adenosine Transport Cnt3
   Adenosine [extracellular space] + H+ [extracellular space] <-> Adenosine [cytosol] + H+ [cytosol]
   MetaNetX MNXR491

12. Adenosylcobalamin transport via ABC system
   Adenosylcobalamin [extracellular space] + ATP [cytosol] + H2O [cytosol] -> Adenosylcobalamin [cytosol] + ADP [cytosol] + H+ [cytosol] + phosphate [cytosol]
   Genes: ERR2221203.contigs.RAST.CDS.2685 and ERR2221203.contigs.RAST.CDS.2687 and ERR2221203.contigs.RAST.CDS.2686
   MetaNetX MNXR79875

13. L-alanyl-L-aspartate transport via ABC system
   L-alanyl-L-aspartate [extracellular space] + ATP [cytosol] + H2O [cytosol] -> ADP [cytosol] + L-alanyl-L-aspartate [cytosol] + H+ [cytosol] + phosphate [cytosol]
   Genes: (ERR2221203.contigs.RAST.CDS.2518 or ERR2221203.contigs.RAST.CDS.1084) or (ERR2221203.contigs.RAST.CDS.1086 or ERR2221203.contigs.RAST.CDS.2520) or (ERR2221203.contigs.RAST.CDS.2517 or ERR2221203.contigs.RAST.CDS.1085) or (ERR2221203.contigs.RAST.CDS.2521 or ERR2221203.contigs.RAST.CDS.2803 or ERR2221203.contigs.RAST.CDS.2576 or ERR2221203.contigs.RAST.CDS.1211 or ERR2221203.contigs.RAST.CDS.102 or ERR2221203.contigs.RAST.CDS.1089 or ERR2221203.contigs.RAST.CDS.1713 or ERR2221203.contigs.RAST.CDS.2379 or ERR2221203.contigs.RAST.CDS.2392 or ERR2221203.contigs.RAST.CDS.1530)
   MetaNetX MNXR66728

14. L-alanyl-L-glutamine transport via ABC system
   L-alanyl-L-glutamine [extracellular space] + ATP [cytosol] + H2O [cytosol] -> ADP [cytosol] + L-alanyl-L-glutamine [cytosol] + H+ [cytosol] + phosphate [cytosol]
   Genes: (ERR2221203.contigs.RAST.CDS.2518 or ERR2221203.contigs.RAST.CDS.1084) or (ERR2221203.contigs.RAST.CDS.1086 or ERR2221203.contigs.RAST.CDS.2520) or (ERR2221203.contigs.RAST.CDS.1085 or ERR2221203.contigs.RAST.CDS.2517) or (ERR2221203.contigs.RAST.CDS.1713 or ERR2221203.contigs.RAST.CDS.1089 or ERR2221203.contigs.RAST.CDS.102 or ERR2221203.contigs.RAST.CDS.1211 or ERR2221203.contigs.RAST.CDS.2803 or ERR2221203.contigs.RAST.CDS.2576 or ERR2221203.contigs.RAST.CDS.2521 or ERR2221203.contigs.RAST.CDS.1530 or ERR2221203.contigs.RAST.CDS.2392 or ERR2221203.contigs.RAST.CDS.2379)
   MetaNetX MNXR66733

15. L-alanyl-L-glutamate transport via ABC system
   L-alanyl-L-glutamate [extracellular space] + ATP [cytosol] + H2O [cytosol] -> ADP [cytosol] + L-alanyl-L-glutamate [cytosol] + H+ [cytosol] + phosphate [cytosol]
   Genes: (ERR2221203.contigs.RAST.CDS.2518 or ERR2221203.contigs.RAST.CDS.1084) or (ERR2221203.contigs.RAST.CDS.2520 or ERR2221203.contigs.RAST.CDS.1086) or (ERR2221203.contigs.RAST.CDS.2517 or ERR2221203.contigs.RAST.CDS.1085) or (ERR2221203.contigs.RAST.CDS.2521 or ERR2221203.contigs.RAST.CDS.2803 or ERR2221203.contigs.RAST.CDS.1211 or ERR2221203.contigs.RAST.CDS.2576 or ERR2221203.contigs.RAST.CDS.102 or ERR2221203.contigs.RAST.CDS.1089 or ERR2221203.contigs.RAST.CDS.1713 or ERR2221203.contigs.RAST.CDS.2379 or ERR2221203.contigs.RAST.CDS.2392 or ERR2221203.contigs.RAST.CDS.1530)
   MetaNetX MNXR27782

16. L-alanylglycine transport via ABC system
   L-alanylglycine [extracellular space] + ATP [cytosol] + H2O [cytosol] -> ADP [cytosol] + L-alanylglycine [cytosol] + H+ [cytosol] + phosphate [cytosol]
   Genes: (ERR2221203.contigs.RAST.CDS.1084 or ERR2221203.contigs.RAST.CDS.2518) or (ERR2221203.contigs.RAST.CDS.2520 or ERR2221203.contigs.RAST.CDS.1086) or (ERR2221203.contigs.RAST.CDS.1085 or ERR2221203.contigs.RAST.CDS.2517) or (ERR2221203.contigs.RAST.CDS.1530 or ERR2221203.contigs.RAST.CDS.2392 or ERR2221203.contigs.RAST.CDS.2379 or ERR2221203.contigs.RAST.CDS.1713 or ERR2221203.contigs.RAST.CDS.1089 or ERR2221203.contigs.RAST.CDS.102 or ERR2221203.contigs.RAST.CDS.1211 or ERR2221203.contigs.RAST.CDS.2803 or ERR2221203.contigs.RAST.CDS.2576 or ERR2221203.contigs.RAST.CDS.2521)
   MetaNetX MNXR66734

17. L-alanyl-L-histidine transport via ABC system
   L-alanyl-L-histidine [extracellular space] + ATP [cytosol] + H2O [cytosol] -> ADP [cytosol] + L-alanyl-L-histidine [cytosol] + H+ [cytosol] + phosphate [cytosol]
   Genes: (ERR2221203.contigs.RAST.CDS.2518 or ERR2221203.contigs.RAST.CDS.1084) or (ERR2221203.contigs.RAST.CDS.1086 or ERR2221203.contigs.RAST.CDS.2520) or (ERR2221203.contigs.RAST.CDS.2517 or ERR2221203.contigs.RAST.CDS.1085) or (ERR2221203.contigs.RAST.CDS.2379 or ERR2221203.contigs.RAST.CDS.2392 or ERR2221203.contigs.RAST.CDS.1530 or ERR2221203.contigs.RAST.CDS.2521 or ERR2221203.contigs.RAST.CDS.2803 or ERR2221203.contigs.RAST.CDS.2576 or ERR2221203.contigs.RAST.CDS.1211 or ERR2221203.contigs.RAST.CDS.102 or ERR2221203.contigs.RAST.CDS.1089 or ERR2221203.contigs.RAST.CDS.1713)
   MetaNetX MNXR66735

18. L-alanyl-L-leucine transport via ABC system
   L-alanyl-L-leucine [extracellular space] + ATP [cytosol] + H2O [cytosol] -> ADP [cytosol] + L-alanyl-L-leucine [cytosol] + H+ [cytosol] + phosphate [cytosol]
   Genes: (ERR2221203.contigs.RAST.CDS.1084 or ERR2221203.contigs.RAST.CDS.2518) or (ERR2221203.contigs.RAST.CDS.2520 or ERR2221203.contigs.RAST.CDS.1086) or (ERR2221203.contigs.RAST.CDS.1085 or ERR2221203.contigs.RAST.CDS.2517) or (ERR2221203.contigs.RAST.CDS.1530 or ERR2221203.contigs.RAST.CDS.2392 or ERR2221203.contigs.RAST.CDS.2379 or ERR2221203.contigs.RAST.CDS.1713 or ERR2221203.contigs.RAST.CDS.1089 or ERR2221203.contigs.RAST.CDS.102 or ERR2221203.contigs.RAST.CDS.2803 or ERR2221203.contigs.RAST.CDS.1211 or ERR2221203.contigs.RAST.CDS.2576 or ERR2221203.contigs.RAST.CDS.2521)
   MetaNetX MNXR66736

19. L-alanyl-L-threonine transport via ABC system
   L-alanyl-L-threonine [extracellular space] + ATP [cytosol] + H2O [cytosol] -> ADP [cytosol] + L-alanyl-L-threonine [cytosol] + H+ [cytosol] + phosphate [cytosol]
   Genes: (ERR2221203.contigs.RAST.CDS.1084 or ERR2221203.contigs.RAST.CDS.2518) or (ERR2221203.contigs.RAST.CDS.2520 or ERR2221203.contigs.RAST.CDS.1086) or (ERR2221203.contigs.RAST.CDS.2517 or ERR2221203.contigs.RAST.CDS.1085) or (ERR2221203.contigs.RAST.CDS.2803 or ERR2221203.contigs.RAST.CDS.1211 or ERR2221203.contigs.RAST.CDS.2576 or ERR2221203.contigs.RAST.CDS.2521 or ERR2221203.contigs.RAST.CDS.1713 or ERR2221203.contigs.RAST.CDS.1089 or ERR2221203.contigs.RAST.CDS.102 or ERR2221203.contigs.RAST.CDS.2379 or ERR2221203.contigs.RAST.CDS.1530 or ERR2221203.contigs.RAST.CDS.2392)
   MetaNetX MNXR79909

20. L-Alanine Reversible Transport via Proton Symport
   L-alanine [extracellular space] + H+ [extracellular space] <-> L-alanine [cytosol] + H+ [cytosol]
   MetaNetX MNXR95704

21. Allatoin transport in via proton symport
   Allantoin [extracellular space] + H+ [extracellular space] <-> Allantoin [cytosol] + H+ [cytosol]
   Genes: ERR2221203.contigs.RAST.CDS.1658 or ERR2221203.contigs.RAST.CDS.1751
   MetaNetX MNXR81660

22. arbutin transport via PEP:Pyr PTS
   Arbutin [extracellular space] + Phosphoenolpyruvate [cytosol] -> Arbutin 6-phosphate [cytosol] + Pyruvate [cytosol]
   Genes: ERR2221203.contigs.RAST.CDS.1039 and unknown gene and (ERR2221203.contigs.RAST.CDS.638 or ERR2221203.contigs.RAST.CDS.1324 or ERR2221203.contigs.RAST.CDS.2717) and (ERR2221203.contigs.RAST.CDS.1324 or ERR2221203.contigs.RAST.CDS.638 or ERR2221203.contigs.RAST.CDS.2717) and (ERR2221203.contigs.RAST.CDS.638 or ERR2221203.contigs.RAST.CDS.1324 or ERR2221203.contigs.RAST.CDS.2717)
   MetaNetX MNXR27756

23. L-arabinose transport via ABC system, EC 3.6.3.17
   L-arabinose [extracellular space] + ATP [cytosol] + H2O [cytosol] -> ADP [cytosol] + L-arabinose [cytosol] + H+ [cytosol] + phosphate [cytosol]
   Genes: (ERR2221203.contigs.RAST.CDS.1871 and ERR2221203.contigs.RAST.CDS.1873 and ERR2221203.contigs.RAST.CDS.1872) or ERR2221203.contigs.RAST.CDS.527
   MetaNetX MNXR774

24. L arginine transport in via proton symport
   L-arginine [extracellular space] + H+ [extracellular space] -> L-arginine [cytosol] + H+ [cytosol]
   MetaNetX MNXR786

25. Y+Lat2 Utilized Transport
   L-arginine [extracellular space] + Ornithine [cytosol] <-> L-arginine [cytosol] + Ornithine [extracellular space]
   Genes: ERR2221203.contigs.RAST.CDS.2617 or ERR2221203.contigs.RAST.CDS.532 or ERR2221203.contigs.RAST.CDS.1525
   MetaNetX MNXR30738

26. arsenobetaine transport in via ABC system
   Arsenobetaine [extracellular space] + ATP [cytosol] + H2O [cytosol] -> ADP [cytosol] + Arsenobetaine [cytosol] + H+ [cytosol] + phosphate [cytosol]
   Genes: ERR2221203.contigs.RAST.CDS.1287 and ERR2221203.contigs.RAST.CDS.1288 and ERR2221203.contigs.RAST.CDS.1287
   MetaNetX MNXR79898

27. L-asparagine reversible transport via proton symport
   L-asparagine [extracellular space] + H+ [extracellular space] <-> L-asparagine [cytosol] + H+ [cytosol]
   MetaNetX MNXR849

28. L-aspartate reversible transport via proton symport
   L-aspartate [extracellular space] + H+ [extracellular space] <-> L-aspartate [cytosol] + H+ [cytosol]
   MetaNetX MNXR873

29. Biotin transport via ABC system
   ATP [cytosol] + Biotin [extracellular space] + H2O [cytosol] -> ADP [cytosol] + Biotin [cytosol] + H+ [cytosol] + phosphate [cytosol]
   Genes: ERR2221203.contigs.RAST.CDS.1684
   MetaNetX MNXR27598

30. Calcium transport via proton antiport, irreversible
   calcium(2+) [extracellular space] + H+ [cytosol] -> calcium(2+) [cytosol] + H+ [extracellular space]
   MetaNetX MNXR1036

31. Cob(1)alamin transport via ABC system, EC 3.6.3.33
   ATP [cytosol] + Cob(I)alamin [extracellular space] + H2O [cytosol] -> ADP [cytosol] + Cob(I)alamin [cytosol] + H+ [cytosol] + phosphate [cytosol]
   Genes: unknown gene and ERR2221203.contigs.RAST.CDS.2686 and ERR2221203.contigs.RAST.CDS.2687 and ERR2221203.contigs.RAST.CDS.2685
   MetaNetX MNXR81871

32. Cob(II)alamin transport via ABC system
   ATP [cytosol] + Cob(II)alamin [extracellular space] + H2O [cytosol] -> ADP [cytosol] + Cob(II)alamin [cytosol] + H+ [cytosol] + phosphate [cytosol]
   Genes: ERR2221203.contigs.RAST.CDS.2685 and ERR2221203.contigs.RAST.CDS.2687 and ERR2221203.contigs.RAST.CDS.2686
   MetaNetX MNXR79901

33. cadmium transport out via ABC system, EC 3.6.3.3, 3.6.3.46
   ATP [cytosol] + Cadmium [cytosol] + H2O [cytosol] -> ADP [cytosol] + Cadmium [extracellular space] + H+ [cytosol] + phosphate [cytosol]
   Genes: ERR2221203.contigs.RAST.CDS.68 or ERR2221203.contigs.RAST.CDS.2333 or ERR2221203.contigs.RAST.CDS.1120 or ERR2221203.contigs.RAST.CDS.1302
   MetaNetX MNXR19981

34. cellobiose transport via PEPPyr PTS
   cellobiose [extracellular space] + Phosphoenolpyruvate [cytosol] -> 6-Phospho-beta-D-glucosyl-(1,4)-D-glucose [cytosol] + Pyruvate [cytosol]
   Genes: ((ERR2221203.contigs.RAST.CDS.2789 or ERR2221203.contigs.RAST.CDS.604 or ERR2221203.contigs.RAST.CDS.2643 or ERR2221203.contigs.RAST.CDS.78 or ERR2221203.contigs.RAST.CDS.2094 or ERR2221203.contigs.RAST.CDS.598 or ERR2221203.contigs.RAST.CDS.659 or ERR2221203.contigs.RAST.CDS.29) and (ERR2221203.contigs.RAST.CDS.79 or ERR2221203.contigs.RAST.CDS.603)) or (ERR2221203.contigs.RAST.CDS.2093 or ERR2221203.contigs.RAST.CDS.602 or ERR2221203.contigs.RAST.CDS.1551 or ERR2221203.contigs.RAST.CDS.80 or ERR2221203.contigs.RAST.CDS.597)
   MetaNetX MNXR66727

35. L-cysteinylglycine transport via ABC system
   ATP [cytosol] + L-cysteinylglycine [extracellular space] + H2O [cytosol] -> ADP [cytosol] + L-cysteinylglycine [cytosol] + H+ [cytosol] + phosphate [cytosol]
   Genes: (ERR2221203.contigs.RAST.CDS.2518 or ERR2221203.contigs.RAST.CDS.1084) or (ERR2221203.contigs.RAST.CDS.1086 or ERR2221203.contigs.RAST.CDS.2520) or (ERR2221203.contigs.RAST.CDS.2517 or ERR2221203.contigs.RAST.CDS.1085) or (ERR2221203.contigs.RAST.CDS.2379 or ERR2221203.contigs.RAST.CDS.2392 or ERR2221203.contigs.RAST.CDS.1530 or ERR2221203.contigs.RAST.CDS.2521 or ERR2221203.contigs.RAST.CDS.2576 or ERR2221203.contigs.RAST.CDS.2803 or ERR2221203.contigs.RAST.CDS.1211 or ERR2221203.contigs.RAST.CDS.102 or ERR2221203.contigs.RAST.CDS.1089 or ERR2221203.contigs.RAST.CDS.1713)
   MetaNetX MNXR1130

36. choline transport via ABC system
   ATP [cytosol] + Choline [extracellular space] + H2O [cytosol] -> ADP [cytosol] + Choline [cytosol] + H+ [cytosol] + phosphate [cytosol]
   Genes: ERR2221203.contigs.RAST.CDS.1132 and ERR2221203.contigs.RAST.CDS.1130 and ERR2221203.contigs.RAST.CDS.1129 and ERR2221203.contigs.RAST.CDS.1131
   MetaNetX MNXR1145

37. Choline ABC transport
   ATP [cytosol] + Choline sulfate [extracellular space] + H2O [cytosol] -> ADP [cytosol] + Choline sulfate [cytosol] + H+ [cytosol] + phosphate [cytosol]
   Genes: ERR2221203.contigs.RAST.CDS.1131 and ERR2221203.contigs.RAST.CDS.1129 and ERR2221203.contigs.RAST.CDS.1130 and ERR2221203.contigs.RAST.CDS.1132
   MetaNetX MNXR1157

38. citrate transport in via proton symport
   Citrate [extracellular space] + H+ [extracellular space] -> Citrate [cytosol] + H+ [cytosol]

39. CO2 Transporter via Diffusion
   CO2 [extracellular space] <-> CO2 [cytosol]
   MetaNetX MNXR96810

40. cobalt transport in/out via permease (no H+)
   Co2+ [cytosol] <-> Co2+ [extracellular space]
   Genes: ERR2221203.contigs.RAST.CDS.572
   MetaNetX MNXR82021

41. L-carnitine transport via ABC system
   ATP [cytosol] + L-Carnitine [extracellular space] + H2O [cytosol] -> ADP [cytosol] + L-Carnitine [cytosol] + H+ [cytosol] + phosphate [cytosol]
   Genes: ERR2221203.contigs.RAST.CDS.1130 and ERR2221203.contigs.RAST.CDS.1132 and ERR2221203.contigs.RAST.CDS.1131 and ERR2221203.contigs.RAST.CDS.1129
   MetaNetX MNXR93923

42. cytosine transport in via proton symport
   cytosine [extracellular space] + H+ [extracellular space] -> cytosine [cytosol] + H+ [cytosol]
   Genes: ERR2221203.contigs.RAST.CDS.1658

43. Crotono-betaine ABC transport
   ATP [cytosol] + crotonobetaine [extracellular space] + H2O [cytosol] -> ADP [cytosol] + crotonobetaine [cytosol] + H+ [cytosol] + phosphate [cytosol]
   Genes: ERR2221203.contigs.RAST.CDS.1287 and ERR2221203.contigs.RAST.CDS.1288 and ERR2221203.contigs.RAST.CDS.1287
   MetaNetX MNXR1315

44. L-cysteine reversible transport via proton symport
   L-cysteine [extracellular space] + H+ [extracellular space] <-> L-cysteine [cytosol] + H+ [cytosol]

45. M-diaminopimelic acid ABC transport
   meso-2,6-Diaminoheptanedioate [extracellular space] + ATP [cytosol] + H2O [cytosol] -> meso-2,6-Diaminoheptanedioate [cytosol] + ADP [cytosol] + H+ [cytosol] + phosphate [cytosol]
   MetaNetX MNXR1433

46. Deoxyribose transport via ABC system
   ATP [cytosol] + 2-deoxy-D-ribose [extracellular space] + H2O [cytosol] -> ADP [cytosol] + 2-deoxy-D-ribose [cytosol] + H+ [cytosol] + phosphate [cytosol]
   Genes: ERR2221203.contigs.RAST.CDS.219 and unknown genes
   MetaNetX MNXR53371

47. Ethanolamine transport in via proton symport
   Ethanolamine [extracellular space] + H+ [extracellular space] -> Ethanolamine [cytosol] + H+ [cytosol]
   Genes: ERR2221203.contigs.RAST.CDS.2705
   MetaNetX MNXR1925

48. ethanol reversible transport via proton symport
   Ethanol [extracellular space] + H+ [extracellular space] <-> Ethanol [cytosol] + H+ [cytosol]

49. iron (II) transport via ABC system
   ATP [cytosol] + Fe2+ [extracellular space] + H2O [cytosol] -> ADP [cytosol] + Fe2+ [cytosol] + H+ [cytosol] + phosphate [cytosol]
   Genes: ERR2221203.contigs.RAST.CDS.781
   MetaNetX MNXR2211

50. iron (III) transport via ABC system, EC 3.6.3.30
   ATP [cytosol] + Fe3+ [extracellular space] + H2O [cytosol] -> ADP [cytosol] + Fe3+ [cytosol] + H+ [cytosol] + phosphate [cytosol]
   MetaNetX MNXR2227

51. Ferrichrome transport via ABC module
   ATP [cytosol] + Ferrichrome [extracellular space] + H2O [cytosol] -> ADP [cytosol] + Ferrichrome [cytosol] + H+ [cytosol] + phosphate [cytosol]
   Genes: (ERR2221203.contigs.RAST.CDS.2390 and ERR2221203.contigs.RAST.CDS.2391 and (ERR2221203.contigs.RAST.CDS.2388 or ERR2221203.contigs.RAST.CDS.2389)) or unknown genes and ERR2221203.contigs.RAST.CDS.866)
   MetaNetX MNXR2233

52. Folate secretion
   Folate [cytosol] -> Folate [extracellular space]

53. formate transport in via proton symport
   Formate [extracellular space] + H+ [extracellular space] <-> Formate [cytosol] + H+ [cytosol]
   Genes: ERR2221203.contigs.RAST.CDS.1686 or ERR2221203.contigs.RAST.CDS.2317
   MetaNetX MNXR2278

54. D-fructose transport via PEP:Pyr PTS
   D-Fructose [extracellular space] + Phosphoenolpyruvate [cytosol] -> D-Fructose 1-phosphate [cytosol] + Pyruvate [cytosol]
   Genes: ERR2221203.contigs.RAST.CDS.1045 and ERR2221203.contigs.RAST.CDS.1039 and ERR2221203.contigs.RAST.CDS.1045 and unknown gene and ERR2221203.contigs.RAST.CDS.1045
   MetaNetX MNXR82881

55. Transport of D-Fructose via Uniport
   D-Fructose [extracellular space] <-> D-Fructose [cytosol]
   MetaNetX MNXR99663

56. Galactitol transport via PEP:Pyr PTS
   galactitol [extracellular space] + Phosphoenolpyruvate [cytosol] -> Galactitol 1-phosphate [cytosol] + Pyruvate [cytosol]
   Genes: unknown genes and ERR2221203.contigs.RAST.CDS.1039
   MetaNetX MNXR2532

57. D-galactose transport via ABC system, EC 3.6.3.17
   ATP [cytosol] + D-Galactose [extracellular space] + H2O [cytosol] -> ADP [cytosol] + D-Galactose [cytosol] + H+ [cytosol] + phosphate [cytosol]
   MetaNetX MNXR50923

58. D-glucosamine transport via PEP:Pyr PTS
   D-Glucosamine [extracellular space] + Phosphoenolpyruvate [cytosol] -> D-Glucosamine 6-phosphate [cytosol] + Pyruvate [cytosol]
   Genes: ERR2221203.contigs.RAST.CDS.1039 and unknown gene
   MetaNetX MNXR2545

59. gbbtn[c] ABC transport
   ATP [cytosol] + gamma-butyrobetaine [extracellular space] + H2O [cytosol] -> ADP [cytosol] + gamma-butyrobetaine [cytosol] + H+ [cytosol] + phosphate [cytosol]
   Genes: ERR2221203.contigs.RAST.CDS.1287 and ERR2221203.contigs.RAST.CDS.1287 and ERR2221203.contigs.RAST.CDS.1288
   MetaNetX MNXR93926

60. D-gluconate transport via proton symport, reversible
   D-gluconate [extracellular space] + H+ [extracellular space] <-> D-gluconate [cytosol] + H+ [cytosol]
   MetaNetX MNXR2667

61. D-glucose transport via ABC system, EC 3.6.3.17
   ATP [cytosol] + D-glucose [extracellular space] + H2O [cytosol] -> ADP [cytosol] + D-glucose [cytosol] + H+ [cytosol] + phosphate [cytosol]
   Genes: (ERR2221203.contigs.RAST.CDS.1872 and ERR2221203.contigs.RAST.CDS.1871 and ERR2221203.contigs.RAST.CDS.1873) or ERR2221203.contigs.RAST.CDS.527
   MetaNetX MNXR93922

62. D-glucose transport via PEP:Pyr PTS
   D-glucose [extracellular space] + Phosphoenolpyruvate [cytosol] -> D-Glucose 6-phosphate [cytosol] + Pyruvate [cytosol]
   Genes: unknown genes and ERR2221203.contigs.RAST.CDS.1977) or unknown genes and ERR2221203.contigs.RAST.CDS.1977 and ERR2221203.contigs.RAST.CDS.1039) or ((ERR2221203.contigs.RAST.CDS.546 or ERR2221203.contigs.RAST.CDS.2545) and (ERR2221203.contigs.RAST.CDS.546 or ERR2221203.contigs.RAST.CDS.2545))
   MetaNetX MNXR93928

63. L-glutamine transport via ABC system, EC 3.6.3.21
   ATP [cytosol] + L-glutamine [extracellular space] + H2O [cytosol] -> ADP [cytosol] + L-glutamine [cytosol] + H+ [cytosol] + phosphate [cytosol]
   Genes: ERR2221203.contigs.RAST.CDS.1646 and unknown genes
   MetaNetX MNXR2704

64. L-glutamate transport via proton symport, reversible
   L-glutamate [extracellular space] + H+ [extracellular space] <-> L-glutamate [cytosol] + H+ [cytosol]
   Genes: ERR2221203.contigs.RAST.CDS.697
   MetaNetX MNXR31615

65. Glycyl-L-asparagine transport via ABC system
   ATP [cytosol] + Glycyl-L-asparagine [extracellular space] + H2O [cytosol] -> ADP [cytosol] + Glycyl-L-asparagine [cytosol] + H+ [cytosol] + phosphate [cytosol]
   Genes: (ERR2221203.contigs.RAST.CDS.2518 or ERR2221203.contigs.RAST.CDS.1084) or (ERR2221203.contigs.RAST.CDS.2520 or ERR2221203.contigs.RAST.CDS.1086) or (ERR2221203.contigs.RAST.CDS.2517 or ERR2221203.contigs.RAST.CDS.1085) or (ERR2221203.contigs.RAST.CDS.2392 or ERR2221203.contigs.RAST.CDS.1530 or ERR2221203.contigs.RAST.CDS.2379 or ERR2221203.contigs.RAST.CDS.102 or ERR2221203.contigs.RAST.CDS.1089 or ERR2221203.contigs.RAST.CDS.1713 or ERR2221203.contigs.RAST.CDS.2521 or ERR2221203.contigs.RAST.CDS.2576 or ERR2221203.contigs.RAST.CDS.2803 or ERR2221203.contigs.RAST.CDS.1211)
   MetaNetX MNXR66738

66. Glycyl-L-aspartate transport via ABC system
   ATP [cytosol] + Glycyl-L-aspartate [extracellular space] + H2O [cytosol] -> ADP [cytosol] + Glycyl-L-aspartate [cytosol] + H+ [cytosol] + phosphate [cytosol]
   Genes: (ERR2221203.contigs.RAST.CDS.1084 or ERR2221203.contigs.RAST.CDS.2518) or (ERR2221203.contigs.RAST.CDS.1086 or ERR2221203.contigs.RAST.CDS.2520) or (ERR2221203.contigs.RAST.CDS.2517 or ERR2221203.contigs.RAST.CDS.1085) or (ERR2221203.contigs.RAST.CDS.2521 or ERR2221203.contigs.RAST.CDS.2576 or ERR2221203.contigs.RAST.CDS.2803 or ERR2221203.contigs.RAST.CDS.1211 or ERR2221203.contigs.RAST.CDS.102 or ERR2221203.contigs.RAST.CDS.1089 or ERR2221203.contigs.RAST.CDS.1713 or ERR2221203.contigs.RAST.CDS.2379 or ERR2221203.contigs.RAST.CDS.2392 or ERR2221203.contigs.RAST.CDS.1530)
   MetaNetX MNXR66732

67. Glycine betaine transport via ABC system
   ATP [cytosol] + glycine betaine [extracellular space] + H2O [cytosol] -> ADP [cytosol] + glycine betaine [cytosol] + H+ [cytosol] + phosphate [cytosol]
   Genes: (ERR2221203.contigs.RAST.CDS.1287 and ERR2221203.contigs.RAST.CDS.1287 and ERR2221203.contigs.RAST.CDS.1288) or ERR2221203.contigs.RAST.CDS.1003 or ERR2221203.contigs.RAST.CDS.1004 or ERR2221203.contigs.RAST.CDS.1288
   MetaNetX MNXR2744

68. Gly-Cys ABC transporter
   ATP [cytosol] + Gly-Cys [extracellular space] + H2O [cytosol] -> ADP [cytosol] + Gly-Cys [cytosol] + H+ [cytosol] + phosphate [cytosol]
   Genes: (ERR2221203.contigs.RAST.CDS.1084 or ERR2221203.contigs.RAST.CDS.2518) or (ERR2221203.contigs.RAST.CDS.2520 or ERR2221203.contigs.RAST.CDS.1086) or (ERR2221203.contigs.RAST.CDS.1085 or ERR2221203.contigs.RAST.CDS.2517) or (ERR2221203.contigs.RAST.CDS.2392 or ERR2221203.contigs.RAST.CDS.1530 or ERR2221203.contigs.RAST.CDS.2379 or ERR2221203.contigs.RAST.CDS.102 or ERR2221203.contigs.RAST.CDS.1713 or ERR2221203.contigs.RAST.CDS.1089 or ERR2221203.contigs.RAST.CDS.2521 or ERR2221203.contigs.RAST.CDS.1211 or ERR2221203.contigs.RAST.CDS.2803 or ERR2221203.contigs.RAST.CDS.2576)
   MetaNetX MNXR29608

69. Glycerol Transport via Channel
   Glycerol [cytosol] <-> Glycerol [extracellular space]
   Genes: ERR2221203.contigs.RAST.CDS.1483 or ERR2221203.contigs.RAST.CDS.1427
   MetaNetX MNXR100343

70. Glycyl-L-glutamine transport via ABC system
   ATP [cytosol] + Glycyl-L-glutamine [extracellular space] + H2O [cytosol] -> ADP [cytosol] + Glycyl-L-glutamine [cytosol] + H+ [cytosol] + phosphate [cytosol]
   Genes: (ERR2221203.contigs.RAST.CDS.1084 or ERR2221203.contigs.RAST.CDS.2518) or (ERR2221203.contigs.RAST.CDS.1086 or ERR2221203.contigs.RAST.CDS.2520) or (ERR2221203.contigs.RAST.CDS.2517 or ERR2221203.contigs.RAST.CDS.1085) or (ERR2221203.contigs.RAST.CDS.1713 or ERR2221203.contigs.RAST.CDS.1089 or ERR2221203.contigs.RAST.CDS.102 or ERR2221203.contigs.RAST.CDS.2803 or ERR2221203.contigs.RAST.CDS.2576 or ERR2221203.contigs.RAST.CDS.1211 or ERR2221203.contigs.RAST.CDS.2521 or ERR2221203.contigs.RAST.CDS.1530 or ERR2221203.contigs.RAST.CDS.2392 or ERR2221203.contigs.RAST.CDS.2379)
   MetaNetX MNXR66739

71. Glycyl-L-glutamate transport via ABC system
   ATP [cytosol] + Glycyl-L-glutamate [extracellular space] + H2O [cytosol] -> ADP [cytosol] + Glycyl-L-glutamate [cytosol] + H+ [cytosol] + phosphate [cytosol]
   Genes: (ERR2221203.contigs.RAST.CDS.2518 or ERR2221203.contigs.RAST.CDS.1084) or (ERR2221203.contigs.RAST.CDS.1086 or ERR2221203.contigs.RAST.CDS.2520) or (ERR2221203.contigs.RAST.CDS.2517 or ERR2221203.contigs.RAST.CDS.1085) or (ERR2221203.contigs.RAST.CDS.102 or ERR2221203.contigs.RAST.CDS.1089 or ERR2221203.contigs.RAST.CDS.1713 or ERR2221203.contigs.RAST.CDS.2521 or ERR2221203.contigs.RAST.CDS.2803 or ERR2221203.contigs.RAST.CDS.1211 or ERR2221203.contigs.RAST.CDS.2576 or ERR2221203.contigs.RAST.CDS.2392 or ERR2221203.contigs.RAST.CDS.1530 or ERR2221203.contigs.RAST.CDS.2379)
   MetaNetX MNXR66729

72. Transport of Glycylleucine by the Apical Pept1 Amino Acid Transporters
   Glycylleucine [extracellular space] + H+ [extracellular space] -> Glycylleucine [cytosol] + H+ [cytosol]
   Genes: (ERR2221203.contigs.RAST.CDS.1084 or ERR2221203.contigs.RAST.CDS.2518) or (ERR2221203.contigs.RAST.CDS.2520 or ERR2221203.contigs.RAST.CDS.1086) or (ERR2221203.contigs.RAST.CDS.2517 or ERR2221203.contigs.RAST.CDS.1085) or (ERR2221203.contigs.RAST.CDS.2379 or ERR2221203.contigs.RAST.CDS.2392 or ERR2221203.contigs.RAST.CDS.1530 or ERR2221203.contigs.RAST.CDS.2521 or ERR2221203.contigs.RAST.CDS.2576 or ERR2221203.contigs.RAST.CDS.2803 or ERR2221203.contigs.RAST.CDS.1211 or ERR2221203.contigs.RAST.CDS.102 or ERR2221203.contigs.RAST.CDS.1089 or ERR2221203.contigs.RAST.CDS.1713)
   MetaNetX MNXR100350